EMBL GEMs Salibacterium halotolerans S7: Transport, Outer Membrane
Organism: Salibacterium halotolerans S7
12 reactions and 2 genes.
The model file names no subsystems; reactions are grouped by the subsystem or pathway that their identifiers have in BiGG, VMH, KEGG or MetaCyc, so a group may be only a fragment of its pathway.

1. Ketogluconate transport via diffusion  extracellular to periplasm (2DHGLCNtex)
   2-Dehydro-D-gluconate [extracellular space] <=> 2-Dehydro-D-gluconate [periplasm]

2. 3-methylbutanoic acid transport via diffusion (extracellular to periplasm) (3MBtex)
   3-Methylbutanoic acid [extracellular space] <=> 3-Methylbutanoic acid [periplasm]
   Genes: WP_093339826.1

3. 4-hydroxybenzaldehyde transport via diffusion (extracellular to periplasm) (4HBALDtex)
   4-Hydroxybenzaldehyde [extracellular space] <=> 4-Hydroxybenzaldehyde [periplasm]
   Genes: WP_093339826.1

4. 4-Hydroxybenzoate transport (extracellular) (4HBZtex)
   4-Hydroxybenzoate [extracellular space] <=> 4-Hydroxybenzoate [periplasm]
   Genes: WP_093339826.1

5. Butanol transport via diffusion (extracellular to periplasm) (BTOHtex)
   Butanol [extracellular space] <=> Butanol [periplasm]
   Genes: WP_093339826.1

6. Benzaldehyde transport via diffusion (Extra-organism to periplasm) (BZALtex)
   Benzaldehyde [periplasm] <=> Benzaldehyde [extracellular space]
   Genes: WP_093339826.1

7. Guanine transport via diffusion (extracellular to periplasm) (GUAtex)
   Guanine [extracellular space] <=> Guanine [periplasm]
   Genes: WP_093339826.1

8. 4-hydroxyphenylacetate transport via diffusion (extracellular to periplasm) (HPAtex)
   4-Hydroxyphenylacetate [extracellular space] <=> 4-Hydroxyphenylacetate [periplasm]
   Genes: WP_093338168.1

9. Oxalate:Formate antiporter (extracellular to periplasm) (OXFOtex)
   Oxalate [extracellular space] <=> Oxalate [periplasm]
   Genes: WP_093339826.1

10. Protoheme transport irreversible out via diffusion (periplasm to extracellular) (PHEMEtiex)
   Protoheme [periplasm] => Protoheme [extracellular space]

11. Toluene  outer membrane porin transport (TOLtex)
   Toluene [extracellular space] <=> Toluene [periplasm]
   Genes: WP_093339826.1

12. Tetradecenoate transport via facilitated irreversible diffusion (extracellular to periplasm) (TTDCEAtexi)
   Tetradecenoate (n-C14:1) [extracellular space] => Tetradecenoate (n-C14:1) [periplasm]